Biotin biosynthesis in Taibaiella soli

Class: Cofactor biosynthesis. Proteins placed by automatic annotation (unreviewed entries).

Sub-pathway: 7,8-diaminononanoate from 8-amino-7-oxononanoate (SAM route)
Step 1 of 1: adenosylmethionine--8-amino-7-oxononanoate transaminase (EC 2.6.1.62). Genes: bioA (DN068_10315, A0A2W2AGZ6)
  (8S)-8-amino-7-oxononanoate + S-adenosyl-L-methionine = S-adenosyl-4-methylsulfanyl-2-oxobutanoate + (7R,8S)-7,8-diammoniononanoate [RHEA:16861]

Sub-pathway: biotin from 7,8-diaminononanoate
Step 1 of 2: dethiobiotin synthase (EC 6.3.3.3). Genes: bioD (DN068_10310, A0A2W2ABY8)
  (7R,8S)-7,8-diammoniononanoate + CO2 + ATP = (4R,5S)-dethiobiotin + ADP + phosphate + 3 H(+) [RHEA:15805]
Step 2 of 2: biotin synthase (EC 2.8.1.6). Genes: bioB (DN068_10300, A0A2W2B979)
  (4R,5S)-dethiobiotin + (sulfur carrier)-SH + 2 reduced [2Fe-2S]-[ferredoxin] + 2 S-adenosyl-L-methionine = (sulfur carrier)-H + biotin + 2 5'-deoxyadenosine + 2 L-methionine + 2 oxidized [2Fe-2S]-[ferredoxin] [RHEA:22060]
